Pathway: Steroid degradation - Pseudomonas hefeiensis
KEGG pathway phef00984
Organism: Pseudomonas hefeiensis (Prokaryotes > Bacteria > other Gammaproteobacteria > Pseudomonas)
Derived from the reference map by orthology, which does not show that the pathway is active here.
Class: Metabolism > Xenobiotics biodegradation and metabolism

## Reactions
* Cholesterol => Cholest-4-en-3-one. Cholesterol + Oxygen <=> Cholest-4-en-3-one + Hydrogen peroxide (R01459, EC 1.1.3.6). Catalysed by cholesterol oxidase: PSH57_26615.
* 3-Hydroxy-9,10-secoandrosta-1,3,5(10)-triene-9,17-dione => 3,4-Dihydroxy-9,10-secoandrosta-1,3,5(10)-triene-9,17-dione. 3-Hydroxy-9,10-secoandrosta-1,3,5(10)-triene-9,17-dione + Reduced FMN + Oxygen <=> 3,4-Dihydroxy-9,10-secoandrosta-1,3,5(10)-triene-9,17-dione + FMN + H2O (R09819, EC 1.14.14.12). Catalysed by 3-hydroxy-9,10-secoandrosta-1,3,5(10)-triene-9,17-dione monooxygenase reductase component: PSH57_17075.
* 3-[(3aS,4S,5R,7aS)-5-Hydroxy-7a-methyl-1-oxooctahydro-1H-inden-4-yl]-3-oxopropanoyl-CoA => Acetyl-CoA + (3aS,4S,5R,7aS)-5-Hydroxy-7a-methyl-1-oxooctahydro-1H-indene-4-carboxyl-CoA. 3-[(3aS,4S,5R,7aS)-5-Hydroxy-7a-methyl-1-oxooctahydro-1H-inden-4-yl]-3-oxopropanoyl-CoA + CoA <=> (3aS,4S,5R,7aS)-5-Hydroxy-7a-methyl-1-oxooctahydro-1H-indene-4-carboxyl-CoA + Acetyl-CoA (R13479, EC 2.3.1.16). Catalysed by acetyl-CoA acyltransferase: fadA (PSH57_09050), PSH57_20590.
* 9-Carboxy-6-methyl-3,7-dioxononanoyl-CoA => Acetyl-CoA + 7-Carboxy-4-methyl-5-oxoheptanoyl-CoA. 9-Carboxy-6-methyl-3,7-dioxononanoyl-CoA + CoA <=> 7-Carboxy-4-methyl-5-oxoheptanoyl-CoA + Acetyl-CoA (R13483, EC 2.3.1.16). Catalysed by acetyl-CoA acyltransferase: fadA, PSH57_20590.
* (25R)-3-Oxocholest-4-en-26-oyl-CoA <=> (25S)-3-Oxocholest-4-en-26-oyl-CoA (R13462, EC 5.1.99.4). Catalysed by alpha-methylacyl-CoA racemase: PSH57_06905.
* 3,24-Dioxocholest-4-en-26-oyl-CoA => Propanoyl-CoA + 3-Oxochol-4-en-24-oyl-CoA. 3,24-Dioxocholest-4-en-26-oyl-CoA + CoA <=> 3-Oxochol-4-en-24-oyl-CoA + Propanoyl-CoA (R13467, EC 2.3.1.16). Catalysed by acetyl-CoA acyltransferase: fadA, PSH57_20590.
* 3,22-Dioxochol-4-en-24-oyl-CoA => Acetyl-CoA + 3-Oxopregnene-20-carboxyl-CoA. 3,22-Dioxochol-4-en-24-oyl-CoA + CoA <=> 3-Oxopregnene-20-carboxyl-CoA + Acetyl-CoA (R13471, EC 2.3.1.16). Catalysed by acetyl-CoA acyltransferase: fadA, PSH57_20590.
